Pentose phosphate pathway in Couchioplanes caeruleus TL65

Genome GCF_023499255.1 (Actinomycetota); 7 of 8 orthologous groups present.

- Zwf, Glucose-6-phosphate dehydrogenase (COG0364; EC 1.1.1.49): COUCH_RS09875 (WP_249611761.1, 462 aa), COUCH_RS19000 (WP_249613429.1, 497 aa), COUCH_RS24765 (WP_249607595.1, 462 aa), COUCH_RS26655 (WP_249607946.1, 458 aa), COUCH_RS29045 (WP_249608394.1, 508 aa)
- Pgl, 6-phosphogluconolactonase (COG0363; EC 3.1.1.31): COUCH_RS29055 (WP_249608396.1, 272 aa)
- Gnd, 6-phosphogluconate dehydrogenase (COG0362; EC 1.1.1.44): COUCH_RS20425 (WP_249606782.1, 477 aa)
- Rpe, Ribulose-5-phosphate 3-epimerase (COG0036; EC 5.1.3.1): COUCH_RS13500 (WP_249613691.1, 220 aa)
- RpiB, Ribose 5-phosphate isomerase B (COG0698; EC 5.3.1.6): COUCH_RS32185 (WP_249608946.1, 157 aa)
- TktA, Transketolase (COG0021; EC 2.2.1.1): COUCH_RS29030 (WP_275979997.1, 708 aa)
- TalB, Transaldolase (COG0176; EC 2.2.1.2): COUCH_RS29035 (WP_249608392.1, 380 aa)
Not found in this genome: RpiA (COG0120)
